Pathway: Tyrosine metabolism - Haloplanus aerogenes
KEGG pathway haer00350
Organism: Haloplanus aerogenes (Prokaryotes > Archaea > Methanobacteriota > Haloplanus)
The steps and any description are KEGG's general ones. This genome's genes are matched to them by orthology.
Class: Metabolism > Amino acid metabolism

Reactions:
* L-Tyrosine <=> 3-(4-Hydroxyphenyl)pyruvate. L-Tyrosine + 2-Oxoglutarate <=> 3-(4-Hydroxyphenyl)pyruvate + L-Glutamate (R00734, EC 2.6.1.1, 2.6.1.9). Catalysed by aspartate aminotransferase: DU502_08295, DU502_09485, DU502_06840, DU502_04760; histidinol-phosphate aminotransferase: DU502_06345.
* L-Tyrosine => Tyramine. L-Tyrosine <=> Tyramine + CO2 (R00736, EC 4.1.1.25). Catalysed by tyrosine decarboxylase / aspartate 1-decarboxylase: mfnA (DU502_04300).
* Tyramine => 4-Hydroxyphenylacetaldehyde. Tyramine + H2O + Oxygen <=> 4-Hydroxyphenylacetaldehyde + Ammonia + Hydrogen peroxide (R02382, EC 1.4.3.21). Catalysed by primary-amine oxidase: DU502_07355.
* Succinate semialdehyde => Succinate. Succinate semialdehyde + NAD+ + H2O <=> Succinate + NADH + H+ (R00713, EC 1.2.1.16). Catalysed by succinate-semialdehyde dehydrogenase / glutarate-semialdehyde dehydrogenase: DU502_11720.
* Succinate semialdehyde => Succinate. Succinate semialdehyde + NADP+ + H2O <=> Succinate + NADPH + H+ (R00714, EC 1.2.1.16, 1.2.1.79). Catalysed by succinate-semialdehyde dehydrogenase / glutarate-semialdehyde dehydrogenase: DU502_11720.
* Dopamine => 3,4-Dihydroxyphenylacetaldehyde. Dopamine + H2O + Oxygen <=> 3,4-Dihydroxyphenylacetaldehyde + Ammonia + Hydrogen peroxide (R04300, EC 1.4.3.21). Catalysed by primary-amine oxidase: DU502_07355.
